Organism: Domibacillus iocasae. Proteins placed by automatic annotation (unreviewed entries).

Sub-pathway: CO(2) and NH(3) from urea (urease route)
Step 1 of 1: urease (EC 3.5.1.5). Genes: ureA (BA724_05320, A0A1E7DNN3), ureC (BA724_05330, A0A1E7DNP2), ureB (BA724_05325, A0A1E7DNQ6)
  urea + 2 H2O + H(+) = hydrogencarbonate + 2 NH4(+) [RHEA:20557]

Pathway: urea degradation (nitrogen metabolism) in Domibacillus iocasae.
